Organism: Paxillus rubicundulus Ve08.2h10. Proteins placed by automatic annotation (unreviewed entries).

Member: glycine hydroxymethyltransferase (EC 2.1.2.1). Genes: PAXRUDRAFT_826934 (A0A0D0DDU6)
  (6R)-5,10-methylene-5,6,7,8-tetrahydrofolate + glycine + H2O = (6S)-5,6,7,8-tetrahydrofolate + L-serine [RHEA:15481]
Member: formate--tetrahydrofolate ligase (EC 6.3.4.3). Genes: PAXRUDRAFT_821680 (A0A0D0DNF1)
  (6S)-5,6,7,8-tetrahydrofolate + formate + ATP = (6R)-10-formyltetrahydrofolate + ADP + phosphate [RHEA:20221]
Other members. Genes: PAXRUDRAFT_148468 (A0A0D0D5H4), PAXRUDRAFT_832248 (A0A0D0DKV0)

Pathway: tetrahydrofolate interconversion (one-carbon metabolism) in Paxillus rubicundulus Ve08.2h10.
